Fatty acid activation in Actinocatenispora sera NRRL B 24477
Subsystem of EMBL GEMs Actinocatenispora sera NRRL B 24477, a genome-scale metabolic model of Actinocatenispora sera NRRL B 24477. It holds 3 reactions and 3 genes.
The model file names no subsystems; reactions are grouped by the subsystem or pathway that their identifiers have in BiGG, VMH, KEGG or MetaCyc, so a group may be only a fragment of its pathway.

reaction | equation | compartment | EC | gene rule | PMID
FACOAL160: Fatty acid  CoA ligase  hexadecanoate | ATP + CoA + Hexadecanoate (n-C16:0) => AMP + Palmitoyl-CoA (n-C16:0CoA) + Diphosphate | cytosol | 6.2.1.3 | WP_030448930.1 or WP_051801839.1 or WP_051802388.1 | -
FACOAL161: Fatty acid  CoA ligase  hexadecenoate | ATP + CoA + Hexadecenoate (n-C16:1) => AMP + Hexadecenoyl-CoA (n-C16:1CoA) + Diphosphate | cytosol | - | WP_051801839.1 or WP_051802388.1 | -
FACOAL181: Fatty acid  CoA ligase  octadecenoate | ATP + CoA + Octadecenoate (n-C18:1) => AMP + Octadecenoyl-CoA (n-C18:1CoA) + Diphosphate | cytosol | - | WP_051801839.1 or WP_051802388.1 | -